# LOC103866452 targets

Organism: Brassica rapa
Source: PlantRegMap

Genes with the motif in their promoter (1734):
LOC103827515, LOC103827518, LOC103827530, LOC103827560, LOC103827590, LOC103827654, LOC103827673, LOC103827677, LOC103827687, LOC103827690, LOC103827693, LOC103827695, LOC103827730, LOC103827773, LOC103827811, LOC103827844, LOC103827853, LOC103827857, LOC103827861, LOC103827924, LOC103827945, LOC103827971, LOC103827977, LOC103827996, LOC103828006,
LOC103828012, LOC103828079, LOC103828208, LOC103828225, LOC103828238, LOC103828308, LOC103828387, LOC103828428, LOC103828459, LOC103828475, LOC103828540, LOC103828545, LOC103828554, LOC103828563, LOC103828564, LOC103828587, LOC103828620, LOC103828629, LOC103828664, LOC103828702, LOC103828771, LOC103828772, LOC103828784, LOC103828920, LOC103828921,
LOC103828972, LOC103828976, LOC103829000, LOC103829018, LOC103829129, LOC103829183, LOC103829306, LOC103829489, LOC103829531, LOC103829600, LOC103829624, LOC103829625, LOC103829647, LOC103829659, LOC103829678, LOC103829746, LOC103829764, LOC103829768, LOC103829787, LOC103829931, LOC103829948, LOC103829972, LOC103829997, LOC103830045, LOC103830060,
LOC103830124, LOC103830164, LOC103830172, LOC103830205, LOC103830206, LOC103830240, LOC103830252, LOC103830364, LOC103830376, LOC103830385, LOC103830394, LOC103830415, LOC103830447, LOC103830453, LOC103830472, LOC103830486, LOC103830529, LOC103830536, LOC103830548, LOC103830601, LOC103830612, LOC103830617, LOC103830647, LOC103830657, LOC103830666,
LOC103830689, LOC103830736, LOC103830751, LOC103830877, LOC103830911, LOC103830919, LOC103830952, LOC103830965, LOC103830975, LOC103831049, LOC103831081, LOC103831082, LOC103831084, LOC103831095, LOC103831140, LOC103831174, LOC103831187, LOC103831202, LOC103831262, LOC103831263, LOC103831341, LOC103831363, LOC103831366, LOC103831402, LOC103831411,
LOC103831424, LOC103831437, LOC103831474, LOC103831480, LOC103831484, LOC103831563, LOC103831659, LOC103831698, LOC103831699, LOC103831739, LOC103831800, LOC103831842, LOC103831844, LOC103831857, LOC103832135, LOC103832154, LOC103832168, LOC103832171, LOC103832186, LOC103832200, LOC103832207, LOC103832237, LOC103832257, LOC103832286, LOC103832296,
LOC103832320, LOC103832365, LOC103832366, LOC103832432, LOC103832466, LOC103832477, LOC103832525, LOC103832540, LOC103832569, LOC103832572, LOC103832598, LOC103832604, LOC103832673, LOC103832743, LOC103832787, LOC103832792, LOC103832821, LOC103832823, LOC103832853, LOC103832881, LOC103832909, LOC103832950, LOC103832953, LOC103832976, LOC103833006,
LOC103833082, LOC103833092, LOC103833161, LOC103833228, LOC103833290, LOC103833303, LOC103833366, LOC103833398, LOC103833426, LOC103833478, LOC103833501, LOC103833503, LOC103833565, LOC103833733, LOC103833744, LOC103833748, LOC103833781, LOC103833818, LOC103833819, LOC103833831, LOC103833833, LOC103833873, LOC103833942, LOC103833958, LOC103833978,
LOC103834023, LOC103834059, LOC103834072, LOC103834083, LOC103834127, LOC103834137, LOC103834138, LOC103834150, LOC103834213, LOC103834223, LOC103834226, LOC103834245, LOC103834263, LOC103834265, LOC103834279, LOC103834300, LOC103834356, LOC103834390, LOC103834425, LOC103834442, LOC103834445, LOC103834472, LOC103834482, LOC103834501, LOC103834507,
LOC103834516, LOC103834553, LOC103834554, LOC103834586, LOC103834592, LOC103834621, LOC103834629, LOC103834732, LOC103834750, LOC103834872, LOC103834890, LOC103834906, LOC103834928, LOC103834957, LOC103834995, LOC103835020, LOC103835078, LOC103835097, LOC103835123, LOC103835131, LOC103835164, LOC103835214, LOC103835231, LOC103835233, LOC103835234,
LOC103835265, LOC103835274, LOC103835277, LOC103835297, LOC103835358, LOC103835383, LOC103835404, LOC103835456, LOC103835489, LOC103835546, LOC103835547, LOC103835566, LOC103835602, LOC103835623, LOC103835636, LOC103835644, LOC103835708, LOC103835715, LOC103835750, LOC103835764, LOC103835770, LOC103835820, LOC103835823, LOC103835827, LOC103835884,
LOC103835925, LOC103835937, LOC103835938, LOC103835952, LOC103835959, LOC103835970, LOC103836002, LOC103836004, LOC103836086, LOC103836111, LOC103836124, LOC103836135, LOC103836154, LOC103836168, LOC103836196, LOC103836251, LOC103836295, LOC103836305, LOC103836353, LOC103836354, LOC103836355, LOC103836367, LOC103836509, LOC103836529, LOC103836554,
LOC103836576, LOC103836696, LOC103836711, LOC103836714, LOC103836784, LOC103836786, LOC103836812, LOC103836818, LOC103836829, LOC103836855, LOC103837003, LOC103837014, LOC103837023, LOC103837041, LOC103837055, LOC103837079, LOC103837091, LOC103837114, LOC103837178, LOC103837210, LOC103837278, LOC103837316, LOC103837346, LOC103837421, LOC103837463,
LOC103837479, LOC103837491, LOC103837531, LOC103837585, LOC103837597, LOC103837606, LOC103837623, LOC103837642, LOC103837675, LOC103837700, LOC103837770, LOC103837804, LOC103837815, LOC103837836, LOC103837900, LOC103838002, LOC103838011, LOC103838035, LOC103838060, LOC103838084, LOC103838099, LOC103838117, LOC103838135, LOC103838152, LOC103838171,
LOC103838215, LOC103838216, LOC103838227, LOC103838229, LOC103838307, LOC103838400, LOC103838414, LOC103838415, LOC103838417, LOC103838435, LOC103838440, LOC103838467, LOC103838605, LOC103838610, LOC103838647, LOC103838665, LOC103838693, LOC103838729, LOC103838731, LOC103838737, LOC103838788, LOC103838800, LOC103838827, LOC103838858, LOC103838962,
LOC103839014, LOC103839016, LOC103839020, LOC103839024, LOC103839042, LOC103839044, LOC103839078, LOC103839120, LOC103839168, LOC103839220, LOC103839227, LOC103839269, LOC103839275, LOC103839294, LOC103839298, LOC103839317, LOC103839320, LOC103839341, LOC103839392, LOC103839401, LOC103839445, LOC103839450, LOC103839481, LOC103839495, LOC103839527,
LOC103839551, LOC103839597, LOC103839618, LOC103839628, LOC103839638, LOC103839639, LOC103839695, LOC103839778, LOC103839843, LOC103839850, LOC103839879, LOC103839901, LOC103839905, LOC103839954, LOC103839967, LOC103839975, LOC103839982, LOC103839991, LOC103840045, LOC103840047, LOC103840132, LOC103840146, LOC103840172, LOC103840186, LOC103840187,
LOC103840222, LOC103840248, LOC103840251, LOC103840293, LOC103840300, LOC103840340, LOC103840341, LOC103840343, LOC103840352, LOC103840353, LOC103840390, LOC103840429, LOC103840431, LOC103840459, LOC103840480, LOC103840482, LOC103840492, LOC103840495, LOC103840499, LOC103840502, LOC103840544, LOC103840573, LOC103840595, LOC103840610, LOC103840663,
LOC103840698, LOC103840708, LOC103840741, LOC103840790, LOC103840855, LOC103840935, LOC103840940, LOC103840947, LOC103840948, LOC103840986, LOC103840987, LOC103840992, LOC103841036, LOC103841084, LOC103841093, LOC103841145, LOC103841158, LOC103841165, LOC103841174, LOC103841223, LOC103841225, LOC103841253, LOC103841280, LOC103841301, LOC103841302,
LOC103841334, LOC103841349, LOC103841417, LOC103841442, LOC103841450, LOC103841480, LOC103841515, LOC103841566, LOC103841569, LOC103841599, LOC103841646, LOC103841671, LOC103841684, LOC103841703, LOC103841768, LOC103841781, LOC103841886, LOC103841887, LOC103841933, LOC103841935, LOC103841984, LOC103842012, LOC103842021, LOC103842022, LOC103842055,
LOC103842056, LOC103842063, LOC103842144, LOC103842163, LOC103842174, LOC103842175, LOC103842185, LOC103842219, LOC103842252, LOC103842264, LOC103842272, LOC103842273, LOC103842282, LOC103842290, LOC103842291, LOC103842296, LOC103842327, LOC103842331, LOC103842371, LOC103842412, LOC103842435, LOC103842475, LOC103842481, LOC103842558, LOC103842561,
LOC103842569, LOC103842601, LOC103842611, LOC103842623, LOC103842735, LOC103842749, LOC103842774, LOC103842809, LOC103842880, LOC103842885, LOC103842920, LOC103842962, LOC103843017, LOC103843031, LOC103843078, LOC103843149, LOC103843224, LOC103843241, LOC103843273, LOC103843300, LOC103843311, LOC103843333, LOC103843379, LOC103843391, LOC103843401,
LOC103843420, LOC103843430, LOC103843485, LOC103843557, LOC103843558, LOC103843564, LOC103843603, LOC103843604, LOC103843605, LOC103843616, LOC103843678, LOC103843714, LOC103843720, LOC103843723, LOC103843729, LOC103843735, LOC103843736, LOC103843748, LOC103843770, LOC103843777, LOC103843799, LOC103843823, LOC103843888, LOC103843911, LOC103843918,
LOC103843942, LOC103843996, LOC103844018, LOC103844074, LOC103844076, LOC103844086, LOC103844103, LOC103844114, LOC103844172, LOC103844216, LOC103844305, LOC103844357, LOC103844392, LOC103844441, LOC103844501, LOC103844512, LOC103844585, LOC103844648, LOC103844690, LOC103844723, LOC103844744, LOC103844745, LOC103844752, LOC103844781, LOC103844788,
LOC103844822, LOC103844858, LOC103844924, LOC103844935, LOC103844949, LOC103844982, LOC103844995, LOC103845000, LOC103845001, LOC103845008, LOC103845038, LOC103845137, LOC103845153, LOC103845176, LOC103845182, LOC103845198, LOC103845211, LOC103845242, LOC103845245, LOC103845247, LOC103845269, LOC103845273, LOC103845283, LOC103845339, LOC103845365,
LOC103845397, LOC103845423, LOC103845424, LOC103845447, LOC103845456, LOC103845459, LOC103845476, LOC103845511, LOC103845527, LOC103845545, LOC103845590, LOC103845614, LOC103845636, LOC103845637, LOC103845638, LOC103845665, LOC103845666, LOC103845676, LOC103845699, LOC103845703, LOC103845709, LOC103845712, LOC103845723, LOC103845772, LOC103845773,
LOC103845800, LOC103845832, LOC103845885, LOC103845886, LOC103845903, LOC103845957, LOC103846032, LOC103846039, LOC103846046, LOC103846075, LOC103846076, LOC103846167, LOC103846176, LOC103846210, LOC103846249, LOC103846253, LOC103846278, LOC103846287, LOC103846308, LOC103846399, LOC103846417, LOC103846454, LOC103846474, LOC103846476, LOC103846477,
LOC103846478, LOC103846490, LOC103846528, LOC103846540, LOC103846563, LOC103846583, LOC103846655, LOC103846677, LOC103846728, LOC103846732, LOC103846734, LOC103846756, LOC103846757, LOC103846766, LOC103846768, LOC103846770, LOC103846774, LOC103846791, LOC103846793, LOC103846863, LOC103846884, LOC103846894, LOC103846957, LOC103847119, LOC103847128,
LOC103847146, LOC103847188, LOC103847216, LOC103847222, LOC103847256, LOC103847258, LOC103847265, LOC103847288, LOC103847336, LOC103847342, LOC103847343, LOC103847374, LOC103847397, LOC103847427, LOC103847448, LOC103847451, LOC103847459, LOC103847487, LOC103847545, LOC103847546, LOC103847571, LOC103847575, LOC103847578, LOC103847590, LOC103847623,
LOC103847639, LOC103847669, LOC103847692, LOC103847742, LOC103847786, LOC103847787, LOC103847873, LOC103847940, LOC103847982, LOC103847988, LOC103847996, LOC103848001, LOC103848021, LOC103848034, LOC103848063, LOC103848064, LOC103848107, LOC103848108, LOC103848169, LOC103848209, LOC103848222, LOC103848241, LOC103848283, LOC103848330, LOC103848395,
LOC103848416, LOC103848452, LOC103848456, LOC103848464, LOC103848487, LOC103848551, LOC103848557, LOC103848559, LOC103848586, LOC103848602, LOC103848648, LOC103848720, LOC103848727, LOC103848758, LOC103848826, LOC103848914, LOC103848915, LOC103848957, LOC103848998, LOC103848999, LOC103849186, LOC103849210, LOC103849223, LOC103849263, LOC103849266,
LOC103849334, LOC103849354, LOC103849453, LOC103849463, LOC103849529, LOC103849538, LOC103849561, LOC103849582, LOC103849624, LOC103849627, LOC103849681, LOC103849701, LOC103849732, LOC103849745, LOC103849800, LOC103849804, LOC103849842, LOC103849926, LOC103849944, LOC103850027, LOC103850030, LOC103850080, LOC103850123, LOC103850140, LOC103850161,
LOC103850197, LOC103850205, LOC103850271, LOC103850278, LOC103850318, LOC103850320, LOC103850332, LOC103850424, LOC103850452, LOC103850463, LOC103850473, LOC103850474, LOC103850476, LOC103850492, LOC103850570, LOC103850633, LOC103850678, LOC103850682, LOC103850695, LOC103850746, LOC103850770, LOC103850785, LOC103850786, LOC103850859, LOC103850886,
LOC103850964, LOC103850975, LOC103850977, LOC103851021, LOC103851022, LOC103851068, LOC103851111, LOC103851117, LOC103851118, LOC103851133, LOC103851162, LOC103851195, LOC103851198, LOC103851244, LOC103851252, LOC103851271, LOC103851351, LOC103851366, LOC103851403, LOC103851467, LOC103851497, LOC103851604, LOC103851621, LOC103851634, LOC103851641,
LOC103851649, LOC103851667, LOC103851721, LOC103851750, LOC103851754, LOC103851797, LOC103851817, LOC103851834, LOC103851837, LOC103851884, LOC103851890, LOC103851968, LOC103851991, LOC103852022, LOC103852064, LOC103852073, LOC103852085, LOC103852102, LOC103852103, LOC103852105, LOC103852148, LOC103852156, LOC103852176, LOC103852199, LOC103852216,
LOC103852228, LOC103852255, LOC103852297, LOC103852319, LOC103852388, LOC103852399, LOC103852400, LOC103852441, LOC103852459, LOC103852465, LOC103852484, LOC103852485, LOC103852487, LOC103852523, LOC103852526, LOC103852543, LOC103852555, LOC103852570, LOC103852596, LOC103852737, LOC103852758, LOC103852825, LOC103852835, LOC103852849, LOC103852853,
LOC103852859, LOC103852927, LOC103852977, LOC103853029, LOC103853077, LOC103853146, LOC103853191, LOC103853225, LOC103853271, LOC103853318, LOC103853350, LOC103853390, LOC103853403, LOC103853405, LOC103853509, LOC103853567, LOC103853568, LOC103853595, LOC103853623, LOC103853655, LOC103853657, LOC103853674, LOC103853694, LOC103853717, LOC103853719,
LOC103853802, LOC103853877, LOC103853965, LOC103853972, LOC103853988, LOC103853995, LOC103854013, LOC103854054, LOC103854062, LOC103854068, LOC103854095, LOC103854129, LOC103854133, LOC103854134, LOC103854146, LOC103854147, LOC103854274, LOC103854277, LOC103854298, LOC103854303, LOC103854366, LOC103854417, LOC103854473, LOC103854474, LOC103854523,
LOC103854550, LOC103854555, LOC103854584, LOC103854600, LOC103854634, LOC103854661, LOC103854695, LOC103854745, LOC103854798, LOC103854835, LOC103854841, LOC103854895, LOC103854900, LOC103854913, LOC103854914, LOC103854974, LOC103854977, LOC103855018, LOC103855020, LOC103855030, LOC103855063, LOC103855140, LOC103855157, LOC103855219, LOC103855231,
LOC103855247, LOC103855266, LOC103855339, LOC103855468, LOC103855470, LOC103855508, LOC103855509, LOC103855529, LOC103855542, LOC103855544, LOC103855567, LOC103855607, LOC103855704, LOC103855916, LOC103855941, LOC103855947, LOC103855963, LOC103855994, LOC103856010, LOC103856011, LOC103856030, LOC103856031, LOC103856053, LOC103856078, LOC103856079,
LOC103856137, LOC103856147, LOC103856209, LOC103856212, LOC103856260, LOC103856314, LOC103856435, LOC103856443, LOC103856583, LOC103856605, LOC103856628, LOC103856690, LOC103856695, LOC103856698, LOC103856703, LOC103856740, LOC103856763, LOC103856783, LOC103856795, LOC103856820, LOC103856825, LOC103856840, LOC103856868, LOC103856893, LOC103856896,
LOC103856903, LOC103856910, LOC103856929, LOC103856996, LOC103857029, LOC103857056, LOC103857058, LOC103857129, LOC103857132, LOC103857207, LOC103857228, LOC103857264, LOC103857266, LOC103857280, LOC103857284, LOC103857297, LOC103857320, LOC103857325, LOC103857349, LOC103857380, LOC103857412, LOC103857474, LOC103857507, LOC103857519, LOC103857569,
LOC103857589, LOC103857620, LOC103857630, LOC103857633, LOC103857634, LOC103857762, LOC103857771, LOC103857774, LOC103857776, LOC103857786, LOC103857807, LOC103857839, LOC103857938, LOC103857967, LOC103857988, LOC103858019, LOC103858020, LOC103858122, LOC103858187, LOC103858197, LOC103858198, LOC103858204, LOC103858262, LOC103858263, LOC103858275,
LOC103858284, LOC103858289, LOC103858308, LOC103858311, LOC103858312, LOC103858320, LOC103858366, LOC103858372, LOC103858395, LOC103858445, LOC103858496, LOC103858523, LOC103858527, LOC103858535, LOC103858565, LOC103858572, LOC103858599, LOC103858613, LOC103858663, LOC103858732, LOC103858751, LOC103858784, LOC103858811, LOC103858818, LOC103858841,
LOC103858858, LOC103858870, LOC103858895, LOC103858930, LOC103858965, LOC103858967, LOC103859021, LOC103859034, LOC103859075, LOC103859095, LOC103859101, LOC103859116, LOC103859142, LOC103859153, LOC103859177, LOC103859218, LOC103859237, LOC103859279, LOC103859338, LOC103859342, LOC103859355, LOC103859357, LOC103859361, LOC103859363, LOC103859366,
LOC103859367, LOC103859407, LOC103859451, LOC103859464, LOC103859555, LOC103859556, LOC103859563, LOC103859614, LOC103859634, LOC103859648, LOC103859714, LOC103859783, LOC103859813, LOC103859817, LOC103859860, LOC103859874, LOC103859885, LOC103859920, LOC103859946, LOC103859983, LOC103859985, LOC103860015, LOC103860132, LOC103860258, LOC103860307,
LOC103860326, LOC103860343, LOC103860346, LOC103860363, LOC103860372, LOC103860402, LOC103860406, LOC103860461, LOC103860519, LOC103860591, LOC103860637, LOC103860666, LOC103860676, LOC103860677, LOC103860690, LOC103860714, LOC103860715, LOC103860761, LOC103860832, LOC103860914, LOC103860916, LOC103860964, LOC103860974, LOC103861003, LOC103861017,
LOC103861045, LOC103861109, LOC103861162, LOC103861183, LOC103861197, LOC103861273, LOC103861362, LOC103861364, LOC103861391, LOC103861406, LOC103861432, LOC103861436, LOC103861464, LOC103861493, LOC103861525, LOC103861566, LOC103861571, LOC103861591, LOC103861606, LOC103861654, LOC103861706, LOC103861783, LOC103861821, LOC103861883, LOC103861962,
LOC103861966, LOC103861969, LOC103861981, LOC103861989, LOC103861995, LOC103862021, LOC103862039, LOC103862086, LOC103862109, LOC103862118, LOC103862137, LOC103862165, LOC103862181, LOC103862191, LOC103862195, LOC103862273, LOC103862275, LOC103862359, LOC103862402, LOC103862413, LOC103862417, LOC103862466, LOC103862498, LOC103862613, LOC103862638,
LOC103862666, LOC103862694, LOC103862735, LOC103862759, LOC103862831, LOC103862860, LOC103862862, LOC103862963, LOC103862965, LOC103863020, LOC103863029, LOC103863046, LOC103863063, LOC103863071, LOC103863141, LOC103863221, LOC103863238, LOC103863246, LOC103863253, LOC103863285, LOC103863289, LOC103863342, LOC103863348, LOC103863382, LOC103863439,
LOC103863533, LOC103863544, LOC103863551, LOC103863567, LOC103863591, LOC103863605, LOC103863629, LOC103863650, LOC103863652, LOC103863655, LOC103863669, LOC103863695, LOC103863703, LOC103863739, LOC103863741, LOC103863760, LOC103863771, LOC103863796, LOC103863862, LOC103863890, LOC103863891, LOC103863898, LOC103863942, LOC103863943, LOC103863951,
LOC103863952, LOC103864008, LOC103864027, LOC103864057, LOC103864069, LOC103864079, LOC103864087, LOC103864113, LOC103864115, LOC103864134, LOC103864147, LOC103864170, LOC103864177, LOC103864181, LOC103864191, LOC103864269, LOC103864292, LOC103864298, LOC103864338, LOC103864353, LOC103864373, LOC103864399, LOC103864403, LOC103864433, LOC103864467,
LOC103864491, LOC103864520, LOC103864542, LOC103864544, LOC103864556, LOC103864562, LOC103864603, LOC103864639, LOC103864641, LOC103864653, LOC103864665, LOC103864667, LOC103864718, LOC103864742, LOC103864774, LOC103864791, LOC103864830, LOC103864833, LOC103864838, LOC103864841, LOC103864862, LOC103864970, LOC103865039, LOC103865041, LOC103865057,
LOC103865133, LOC103865147, LOC103865148, LOC103865181, LOC103865209, LOC103865294, LOC103865304, LOC103865361, LOC103865365, LOC103865398, LOC103865463, LOC103865488, LOC103865539, LOC103865580, LOC103865692, LOC103865700, LOC103865705, LOC103865771, LOC103865778, LOC103865810, LOC103865828, LOC103865884, LOC103865902, LOC103865922, LOC103865958,
LOC103865983, LOC103866007, LOC103866014, LOC103866029, LOC103866050, LOC103866059, LOC103866066, LOC103866099, LOC103866124, LOC103866188, LOC103866209, LOC103866259, LOC103866271, LOC103866294, LOC103866302, LOC103866392, LOC103866418, LOC103866433, LOC103866448, LOC103866462, LOC103866481, LOC103866568, LOC103866606, LOC103866624, LOC103866629,
LOC103866647, LOC103866699, LOC103866716, LOC103866790, LOC103866800, LOC103866805, LOC103866810, LOC103866832, LOC103866848, LOC103866874, LOC103866878, LOC103866879, LOC103866880, LOC103866883, LOC103866886, LOC103866913, LOC103866963, LOC103866981, LOC103867066, LOC103867084, LOC103867108, LOC103867123, LOC103867145, LOC103867146, LOC103867206,
LOC103867207, LOC103867276, LOC103867353, LOC103867356, LOC103867358, LOC103867384, LOC103867409, LOC103867452, LOC103867472, LOC103867475, LOC103867498, LOC103867541, LOC103867561, LOC103867579, LOC103867587, LOC103867588, LOC103867592, LOC103867623, LOC103867636, LOC103867667, LOC103867670, LOC103867674, LOC103867708, LOC103867711, LOC103867713,
LOC103867745, LOC103867776, LOC103867834, LOC103867842, LOC103867843, LOC103867852, LOC103867893, LOC103867903, LOC103867908, LOC103867910, LOC103867911, LOC103867922, LOC103867955, LOC103867996, LOC103868005, LOC103868221, LOC103868263, LOC103868306, LOC103868346, LOC103868365, LOC103868372, LOC103868507, LOC103868525, LOC103868584, LOC103868585,
LOC103868609, LOC103868620, LOC103868690, LOC103868724, LOC103868750, LOC103868772, LOC103868786, LOC103868796, LOC103868805, LOC103868808, LOC103868819, LOC103868820, LOC103868842, LOC103868947, LOC103868961, LOC103869036, LOC103869051, LOC103869080, LOC103869102, LOC103869107, LOC103869165, LOC103869196, LOC103869197, LOC103869200, LOC103869202,
LOC103869206, LOC103869207, LOC103869218, LOC103869312, LOC103869313, LOC103869316, LOC103869364, LOC103869367, LOC103869405, LOC103869415, LOC103869416, LOC103869424, LOC103869425, LOC103869428, LOC103869442, LOC103869483, LOC103869564, LOC103869614, LOC103869621, LOC103869665, LOC103869677, LOC103869683, LOC103869707, LOC103869732, LOC103869781,
LOC103869822, LOC103869850, LOC103869873, LOC103869875, LOC103869965, LOC103869982, LOC103869987, LOC103870080, LOC103870085, LOC103870087, LOC103870104, LOC103870106, LOC103870122, LOC103870125, LOC103870159, LOC103870275, LOC103870330, LOC103870347, LOC103870429, LOC103870456, LOC103870505, LOC103870514, LOC103870594, LOC103870620, LOC103870664,
LOC103870715, LOC103870731, LOC103870756, LOC103870762, LOC103870820, LOC103870870, LOC103870882, LOC103870902, LOC103870909, LOC103870936, LOC103870967, LOC103871067, LOC103871087, LOC103871208, LOC103871239, LOC103871274, LOC103871308, LOC103871320, LOC103871324, LOC103871332, LOC103871426, LOC103871429, LOC103871449, LOC103871491, LOC103871493,
LOC103871549, LOC103871551, LOC103871580, LOC103871597, LOC103871634, LOC103871692, LOC103871759, LOC103871814, LOC103871850, LOC103871889, LOC103871962, LOC103872040, LOC103872054, LOC103872077, LOC103872115, LOC103872116, LOC103872131, LOC103872154, LOC103872157, LOC103872163, LOC103872193, LOC103872242, LOC103872243, LOC103872245, LOC103872249,
LOC103872275, LOC103872300, LOC103872317, LOC103872318, LOC103872320, LOC103872352, LOC103872353, LOC103872460, LOC103872477, LOC103872542, LOC103872545, LOC103872584, LOC103872646, LOC103872677, LOC103872678, LOC103872682, LOC103872711, LOC103872715, LOC103872724, LOC103872741, LOC103872773, LOC103872803, LOC103872804, LOC103872806, LOC103872814,
LOC103872831, LOC103872837, LOC103872841, LOC103872859, LOC103872874, LOC103872879, LOC103872896, LOC103872908, LOC103872922, LOC103872942, LOC103873018, LOC103873020, LOC103873049, LOC103873067, LOC103873068, LOC103873075, LOC103873091, LOC103873106, LOC103873130, LOC103873134, LOC103873150, LOC103873175, LOC103873236, LOC103873237, LOC103873253,
LOC103873303, LOC103873358, LOC103873391, LOC103873421, LOC103873470, LOC103873490, LOC103873522, LOC103873539, LOC103873603, LOC103873619, LOC103873622, LOC103873681, LOC103873708, LOC103873732, LOC103873781, LOC103873782, LOC103873784, LOC103873812, LOC103873844, LOC103873869, LOC103873936, LOC103873947, LOC103873971, LOC103874023, LOC103874035,
LOC103874038, LOC103874076, LOC103874099, LOC103874102, LOC103874103, LOC103874114, LOC103874127, LOC103874180, LOC103874219, LOC103874246, LOC103874310, LOC103874369, LOC103874396, LOC103874432, LOC103874454, LOC103874458, LOC103874466, LOC103874487, LOC103874490, LOC103874495, LOC103874531, LOC103874542, LOC103874599, LOC103874613, LOC103874621,
LOC103874646, LOC103874659, LOC103874677, LOC103874754, LOC103874762, LOC103874778, LOC103874783, LOC103874827, LOC103874844, LOC103874866, LOC103874893, LOC103874908, LOC103874909, LOC103874977, LOC103875069, LOC103875070, LOC103875076, LOC103875078, LOC103875102, LOC103875107, LOC103875113, LOC103875125, LOC103875139, LOC103875153, LOC103875170,
LOC103875202, LOC103875233, LOC103875246, LOC103875258, LOC103875261, LOC103875312, LOC103875350, LOC103875359, LOC103875416, LOC103875460, TRNAA-AGC, TRNAA-UGC, TRNAC-GCA, TRNAE-CUC, TRNAG-GCC, TRNAG-UCC, TRNAH-GUG, TRNAI-AAU, TRNAK-CUU, TRNAK-UUU, TRNAP-AGG, TRNAP-CGG, TRNAP-UGG, TRNAQ-UUG, TRNAR-ACG,
TRNAR-CCU, TRNAR-UCG, TRNAR-UCU, TRNAS-AGA, TRNAT-CGU, TRNAT-UGU, TRNAV-AAC, TRNAV-CAC, TRNAV-UAC
